Thiamine metabolism - Paenibacillus naphthalenovorans
KEGG pathway pnp00730
Organism: Paenibacillus naphthalenovorans (Prokaryotes > Bacteria > Bacilli > Paenibacillus)
Genes are placed on KEGG's reference pathway by orthology. The organism may not use every step.
Class: Metabolism > Metabolism of cofactors and vitamins

## Thiamine salvage pathway, HMP/HET => TMP (module M00899, complete in this genome)
1) 5-(2-Hydroxyethyl)-4-methylthiazole => 4-Methyl-5-(2-phosphooxyethyl)thiazole. ATP + 5-(2-Hydroxyethyl)-4-methylthiazole <=> ADP + 4-Methyl-5-(2-phosphooxyethyl)thiazole (R04448, EC 2.7.1.50). Catalysed by hydroxyethylthiazole kinase: IJ22_43650.
2) New starting compound: 4-Amino-5-hydroxymethyl-2-methylpyrimidine => 4-Amino-2-methyl-5-(phosphooxymethyl)pyrimidine. ATP + 4-Amino-5-hydroxymethyl-2-methylpyrimidine <=> ADP + 4-Amino-2-methyl-5-(phosphooxymethyl)pyrimidine (R03471, EC 2.7.1.49). Catalysed by hydroxymethylpyrimidine/phosphomethylpyrimidine kinase: IJ22_05530.
3) 4-Amino-2-methyl-5-(phosphooxymethyl)pyrimidine => 4-Amino-5-hydroxymethyl-2-methylpyrimidine diphosphate. ATP + 4-Amino-2-methyl-5-(phosphooxymethyl)pyrimidine <=> ADP + 4-Amino-5-hydroxymethyl-2-methylpyrimidine diphosphate (R04509, EC 2.7.4.7). Catalysed by hydroxymethylpyrimidine/phosphomethylpyrimidine kinase: IJ22_05530.
4) 4-Amino-5-hydroxymethyl-2-methylpyrimidine diphosphate + 4-Methyl-5-(2-phosphooxyethyl)thiazole => Thiamin monophosphate. 4-Amino-5-hydroxymethyl-2-methylpyrimidine diphosphate + 4-Methyl-5-(2-phosphooxyethyl)thiazole <=> Diphosphate + Thiamin monophosphate (R03223, EC 2.5.1.3). Catalysed by thiamine-phosphate pyrophosphorylase: IJ22_11350.

## Thiamine biosynthesis, prokaryotes, AIR (+ DXP/glycine) => TMP/TPP (module M00895, partly present)
1) Sulfur-carrier protein => Adenylyl-[sulfur-carrier protein]. Reaction R07459. No gene is listed for this step.
2) Adenylyl-[sulfur-carrier protein] => Thiocarboxy-[sulfur-carrier protein]. [Enzyme]-S-sulfanylcysteine + Adenylyl-[sulfur-carrier protein] + Reduced acceptor <=> AMP + Thiocarboxy-[sulfur-carrier protein] + [Enzyme]-cysteine + Acceptor (R07461, EC 2.8.1.4). Catalysed by tRNA uracil 4-sulfurtransferase: IJ22_09500.
3) New starting compound: Glycine => Iminoglycine. Glycine + Oxygen <=> Iminoglycine + Hydrogen peroxide (R07463, EC 1.4.3.19). Catalysed by glycine oxidase: IJ22_05510.
4) 1-Deoxy-D-xylulose 5-phosphate + Iminoglycine + Thiocarboxy-[sulfur-carrier protein] => 2-[(2R,5Z)-2-Carboxy-4-methylthiazol-5(2H)-ylidene]ethyl phosphate. 1-Deoxy-D-xylulose 5-phosphate + Iminoglycine + Thiocarboxy-[sulfur-carrier protein] <=> 2-[(2R,5Z)-2-Carboxy-4-methylthiazol-5(2H)-ylidene]ethyl phosphate + Sulfur-carrier protein + 2 H2O (R10247, EC 2.8.1.10). Catalysed by thiazole synthase: IJ22_34760.
5) 2-[(2R,5Z)-2-Carboxy-4-methylthiazol-5(2H)-ylidene]ethyl phosphate <=> 2-(2-Carboxy-4-methylthiazol-5-yl)ethyl phosphate (R09977, EC 5.3.99.10). Catalysed by thiazole tautomerase (transcriptional regulator TenI): IJ22_05520.
6) New starting compound: Aminoimidazole ribotide => 4-Amino-2-methyl-5-(phosphooxymethyl)pyrimidine. Aminoimidazole ribotide + S-Adenosyl-L-methionine <=> 4-Amino-2-methyl-5-(phosphooxymethyl)pyrimidine + 5'-Deoxyadenosine + L-Methionine + Formate + CO (R03472, EC 4.1.99.17). Catalysed by phosphomethylpyrimidine synthase: IJ22_24400.
7) 4-Amino-2-methyl-5-(phosphooxymethyl)pyrimidine => 4-Amino-5-hydroxymethyl-2-methylpyrimidine diphosphate. Reaction R04509 (IJ22_05530), as in step 3 of module M00899.
8) 4-Amino-5-hydroxymethyl-2-methylpyrimidine diphosphate + 2-(2-Carboxy-4-methylthiazol-5-yl)ethyl phosphate => Thiamin monophosphate. 4-Amino-5-hydroxymethyl-2-methylpyrimidine diphosphate + 2-(2-Carboxy-4-methylthiazol-5-yl)ethyl phosphate <=> Thiamin monophosphate + Diphosphate + CO2 (R10712, EC 2.5.1.3). Catalysed by thiamine-phosphate pyrophosphorylase: IJ22_11350.
9) Thiamin monophosphate => Thiamin diphosphate. ATP + Thiamin monophosphate <=> ADP + Thiamin diphosphate (R00617, EC 2.7.4.16). Catalysed by thiamine-monophosphate kinase: IJ22_50390.

## Further reactions
  Thiamin diphosphate => Thiamin triphosphate. Thiamin diphosphate + ADP <=> Thiamin triphosphate + AMP (R11319, EC 2.7.4.3). Catalysed by adenylate kinase: IJ22_46040.
  Thiamine => 4-Amino-5-hydroxymethyl-2-methylpyrimidine + 5-(2-Hydroxyethyl)-4-methylthiazole. Thiamine + H2O <=> 4-Amino-5-hydroxymethyl-2-methylpyrimidine + 5-(2-Hydroxyethyl)-4-methylthiazole + H+ (R02133, EC 3.5.99.2). Catalysed by thiaminase (transcriptional activator TenA): IJ22_29710.
  4-Amino-5-aminomethyl-2-methylpyrimidine => 4-Amino-5-hydroxymethyl-2-methylpyrimidine. 4-Amino-5-aminomethyl-2-methylpyrimidine + H2O <=> 4-Amino-5-hydroxymethyl-2-methylpyrimidine + Ammonia (R09993, EC 3.5.99.2). Catalysed by thiaminase (transcriptional activator TenA): IJ22_29710.
  D-Glyceraldehyde 3-phosphate + Pyruvate => 1-Deoxy-D-xylulose 5-phosphate. Pyruvate + D-Glyceraldehyde 3-phosphate <=> 1-Deoxy-D-xylulose 5-phosphate + CO2 (R05636, EC 2.2.1.7). Catalysed by 1-deoxy-D-xylulose-5-phosphate synthase: IJ22_24120.
  [Enzyme]-cysteine + L-Cysteine => [Enzyme]-S-sulfanylcysteine. [Enzyme]-cysteine + L-Cysteine <=> [Enzyme]-S-sulfanylcysteine + L-Alanine (R07460, EC 2.8.1.7). Catalysed by cysteine desulfurase: IJ22_09490, IJ22_27910.

## Other genes on the map
  IJ22_11860: GTPase

## Modules complete in this genome
  Thiamine salvage pathway, HMP/HET => TMP (M00899)
